Organism: Bacillus nakamurai. Proteins placed by automatic annotation (unreviewed entries).

Sub-pathway: 2-hydroxy-3-oxobutyl phosphate from D-ribulose 5-phosphate
Step 1 of 1: 3,4-dihydroxy-2-butanone-4-phosphate synthase (EC 4.1.99.12); GTP cyclohydrolase II (EC 3.5.4.25). Genes: ribBA (AXI58_11280, A0A150F8M9)
  D-ribulose 5-phosphate = (2S)-2-hydroxy-3-oxobutyl phosphate + formate + H(+) [RHEA:18457]
  GTP + 4 H2O = 2,5-diamino-6-hydroxy-4-(5-phosphoribosylamino)-pyrimidine + formate + 2 phosphate + 3 H(+) [RHEA:23704]

Sub-pathway: 5-amino-6-(D-ribitylamino)uracil from GTP
Step 1 of 4: GTP cyclohydrolase II (EC 3.5.4.25). Genes: AXI58_02230 (A0A150F576)
  GTP + 4 H2O = 2,5-diamino-6-hydroxy-4-(5-phosphoribosylamino)-pyrimidine + formate + 2 phosphate + 3 H(+) [RHEA:23704]
Step 2 of 4: diaminohydroxyphosphoribosylaminopyrimidine deaminase (EC 3.5.4.26); 5-amino-6-(5-phosphoribosylamino)uracil reductase (EC 1.1.1.193). Genes: AXI58_11270 (A0A150F8R2)
  2,5-diamino-6-hydroxy-4-(5-phosphoribosylamino)-pyrimidine + H2O + H(+) = 5-amino-6-(5-phospho-D-ribosylamino)uracil + NH4(+) [RHEA:21868]
  5-amino-6-(5-phospho-D-ribitylamino)uracil + NADP(+) = 5-amino-6-(5-phospho-D-ribosylamino)uracil + NADPH + H(+) [RHEA:17845]

Sub-pathway: riboflavin from 2-hydroxy-3-oxobutyl phosphate and 5-amino-6-(D-ribitylamino)uracil
Step 1 of 2: 6,7-dimethyl-8-ribityllumazine synthase (EC 2.5.1.78). Genes: ribH (AXI58_11285, A0A150F8X2)
  (2S)-2-hydroxy-3-oxobutyl phosphate + 5-amino-6-(D-ribitylamino)uracil = 6,7-dimethyl-8-(1-D-ribityl)lumazine + phosphate + 2 H2O + H(+) [RHEA:26152]

Pathway: riboflavin biosynthesis (cofactor biosynthesis) in Bacillus nakamurai.
